Target: Gcsam
Organism: Rattus norvegicus (translated from human by orthology)
Evidence: text mining, prediction, high-throughput screens or automatic expansion of pathway diagrams; not curated as such by hand
Identifier: D3ZLK1

Text-mined or predicted regulation:
1. Transcription factors without a cited paper, each regulates transcription of Gcsam: A6HJ62 [ReMap, DoRothEA confidence D]; Bcl11a, Mef2c, Sp1 [ENCODE-distal]; Bclaf1, Ebf1, Jund [ENCODE-proximal]; Mef2a, Nfkb1, Rad21 [ENCODE-distal, ENCODE-proximal]; Runx1 [ARACNe-GTEx, PAZAR, DoRothEA confidence D]; Tfap2c [PAZAR, DoRothEA confidence D]